Cell Envelope Biosynthesis in Pseudomonas jinjuensis JCM 21621
Subsystem of EMBL GEMs Pseudomonas jinjuensis JCM 21621, a genome-scale metabolic model of Pseudomonas jinjuensis JCM 21621. It holds 120 reactions and 58 genes.
The model file names no subsystems; reactions are grouped by the subsystem or pathway that their identifiers have in BiGG, VMH, KEGG or MetaCyc, so a group may be only a fragment of its pathway.

1. 3-oxoacyl-[acyl-carrier-protein] reductase (n-C4:0) (3OAR40), EC 1.1.1.100
   Acetoacetyl-ACP + H+ + NADPH <=> (3R)-3-Hydroxyacyl-[acyl-carrier protein] + NADP+  (cytosol)
   Genes: WP_084309461.1 or WP_084313154.1 or WP_084314082.1 or WP_084314157.1 or WP_084314376.1 or WP_084315192.1 or WP_084315348.1

2. 3-hydroxyacyl-[acyl-carrier-protein] dehydratase (n-C4:0) (3HAD40), EC 4.2.1.58
   (3R)-3-Hydroxyacyl-[acyl-carrier protein] => But-2-enoyl-[acyl-carrier protein] + H2O  (cytosol)
   Genes: WP_084310039.1 or WP_084315122.1

3. Enoyl-[acyl-carrier-protein] reductase (NADH) (n-C4:0) (EAR40x), EC 2.3.1.-
   But-2-enoyl-[acyl-carrier protein] + H+ + NADH => Butyryl-ACP (n-C4:0ACP) + NAD+  (cytosol)
   Genes: WP_084310405.1 or WP_084310657.1

4. 3-oxoacyl-[acyl-carrier-protein] synthase (n-C6:0) (3OAS60), EC 2.3.1.86
   Butyryl-ACP (n-C4:0ACP) + H+ + Malonyl-[acyl-carrier protein] => 3-Oxohexanoyl-[acyl-carrier protein] + Acyl carrier protein + CO2  (cytosol)
   Genes: WP_084311690.1 or WP_084313804.1 or WP_084315121.1 or WP_084315352.1

5. 3-oxoacyl-[acyl-carrier-protein] reductase (n-C6:0) (3OAR60), EC 2.3.1.86
   3-Oxohexanoyl-[acyl-carrier protein] + H+ + NADPH <=> (R)-3-Hydroxyhexanoyl-[acyl-carrier protein] + NADP+  (cytosol)
   Genes: WP_084309461.1 or WP_084313154.1 or WP_084314082.1 or WP_084314157.1 or WP_084314376.1 or WP_084315192.1 or WP_084315348.1

6. 3-hydroxyacyl-[acyl-carrier-protein] dehydratase (n-C6:0) (3HAD60), EC 4.2.1.59
   (R)-3-Hydroxyhexanoyl-[acyl-carrier protein] => H2O + Trans-Hex-2-enoyl-[acyl-carrier protein]  (cytosol)
   Genes: WP_084310039.1 or WP_084315122.1

7. Enoyl-[acyl-carrier-protein] reductase (NADH) (n-C6:0) (EAR60x), EC 2.3.1.-
   H+ + NADH + Trans-Hex-2-enoyl-[acyl-carrier protein] => Hexanoyl-ACP (n-C6:0ACP) + NAD+  (cytosol)
   Genes: WP_084310405.1 or WP_084310657.1

8. 3-oxoacyl-[acyl-carrier-protein] synthase (n-C8:0) (3OAS80), EC 2.3.1.86
   H+ + Hexanoyl-ACP (n-C6:0ACP) + Malonyl-[acyl-carrier protein] => 3-Oxooctanoyl-[acyl-carrier protein] + Acyl carrier protein + CO2  (cytosol)
   Genes: WP_084311690.1 or WP_084313804.1 or WP_084315121.1 or WP_084315352.1

9. 3-oxoacyl-[acyl-carrier-protein] reductase (n-C8:0) (3OAR80), EC 2.3.1.86
   3-Oxooctanoyl-[acyl-carrier protein] + H+ + NADPH <=> (R)-3-Hydroxyoctanoyl-[acyl-carrier protein] + NADP+  (cytosol)
   Genes: WP_084309461.1 or WP_084313154.1 or WP_084314082.1 or WP_084314157.1 or WP_084314376.1 or WP_084315192.1 or WP_084315348.1

10. 3-hydroxyacyl-[acyl-carrier-protein] dehydratase (n-C8:0) (3HAD80), EC 4.2.1.59
   (R)-3-Hydroxyoctanoyl-[acyl-carrier protein] => H2O + Trans-Oct-2-enoyl-[acyl-carrier protein]  (cytosol)
   Genes: WP_084310039.1 or WP_084315122.1

11. Enoyl-[acyl-carrier-protein] reductase (NADH) (n-C8:0) (EAR80x), EC 2.3.1.-
   H+ + NADH + Trans-Oct-2-enoyl-[acyl-carrier protein] => NAD+ + Octanoyl-ACP (n-C8:0ACP)  (cytosol)
   Genes: WP_084310405.1 or WP_084310657.1

12. 3-oxoacyl-[acyl-carrier-protein] synthase (n-C10:0) (3OAS100), EC 2.3.1.86
   H+ + Malonyl-[acyl-carrier protein] + Octanoyl-ACP (n-C8:0ACP) => 3-Oxodecanoyl-[acyl-carrier protein] + Acyl carrier protein + CO2  (cytosol)
   Genes: WP_084311690.1 or WP_084313804.1 or WP_084315121.1 or WP_084315352.1

13. 3-oxoacyl-[acyl-carrier-protein] reductase (n-C10:0) (3OAR100), EC 2.3.1.86
   3-Oxodecanoyl-[acyl-carrier protein] + H+ + NADPH <=> (R)-3-Hydroxydecanoyl-[acyl-carrier protein] + NADP+  (cytosol)
   Genes: WP_084309461.1 or WP_084313154.1 or WP_084314082.1 or WP_084314157.1 or WP_084314376.1 or WP_084315192.1 or WP_084315348.1

14. 3-hydroxyacyl-[acyl-carrier-protein] dehydratase (n-C10:0) (3HAD100), EC 4.2.1.59
   (R)-3-Hydroxydecanoyl-[acyl-carrier protein] => H2O + Trans-Dec-2-enoyl-[acyl-carrier protein]  (cytosol)
   Genes: WP_084310039.1 or WP_084315122.1

15. Enoyl-[acyl-carrier-protein] reductase (NADH) (n-C10:0) (EAR100x), EC 2.3.1.-
   H+ + NADH + Trans-Dec-2-enoyl-[acyl-carrier protein] => Decanoyl-ACP (n-C10:0ACP) + NAD+  (cytosol)
   Genes: WP_084310405.1 or WP_084310657.1

16. 3-oxoacyl-[acyl-carrier-protein] synthase (n-C12:0) (3OAS120), EC 2.3.1.86
   Decanoyl-ACP (n-C10:0ACP) + H+ + Malonyl-[acyl-carrier protein] => 3-Oxododecanoyl-[acyl-carrier protein] + Acyl carrier protein + CO2  (cytosol)
   Genes: WP_084311690.1 or WP_084313804.1 or WP_084315121.1 or WP_084315352.1

17. 3-oxoacyl-[acyl-carrier-protein] reductase (n-C12:0) (3OAR120), EC 2.3.1.86
   3-Oxododecanoyl-[acyl-carrier protein] + H+ + NADPH <=> (R)-3-Hydroxydodecanoyl-[acyl-carrier protein] + NADP+  (cytosol)
   Genes: WP_084309461.1 or WP_084313154.1 or WP_084314082.1 or WP_084314157.1 or WP_084314376.1 or WP_084315192.1 or WP_084315348.1

18. 3-hydroxyacyl-[acyl-carrier-protein] dehydratase (n-C12:0) (3HAD120), EC 4.2.1.59
   (R)-3-Hydroxydodecanoyl-[acyl-carrier protein] => H2O + Trans-Dodec-2-enoyl-[acyl-carrier protein]  (cytosol)
   Genes: WP_084310039.1 or WP_084315122.1

19. Enoyl-[acyl-carrier-protein] reductase (NADH) (n-C12:0) (EAR120x), EC 2.3.1.-
   H+ + NADH + Trans-Dodec-2-enoyl-[acyl-carrier protein] => Dodecanoyl-ACP (n-C12:0ACP) + NAD+  (cytosol)
   Genes: WP_084310405.1 or WP_084310657.1

20. 3-oxoacyl-[acyl-carrier-protein] synthase (n-C14:0) (3OAS140), EC 2.3.1.86
   Dodecanoyl-ACP (n-C12:0ACP) + H+ + Malonyl-[acyl-carrier protein] => 3-Oxotetradecanoyl-[acyl-carrier protein] + Acyl carrier protein + CO2  (cytosol)
   Genes: WP_084311690.1 or WP_084313804.1 or WP_084315121.1 or WP_084315352.1

21. 3-oxoacyl-[acyl-carrier-protein] reductase (n-C14:0) (3OAR140), EC 2.3.1.86
   3-Oxotetradecanoyl-[acyl-carrier protein] + H+ + NADPH <=> (R)-3-Hydroxytetradecanoyl-[acyl-carrier protein] + NADP+  (cytosol)
   Genes: WP_084309461.1 or WP_084313154.1 or WP_084314082.1 or WP_084314157.1 or WP_084314376.1 or WP_084315192.1 or WP_084315348.1

22. 3-hydroxyacyl-[acyl-carrier-protein] dehydratase (n-C14:0) (3HAD140), EC 4.2.1.59
   (R)-3-Hydroxytetradecanoyl-[acyl-carrier protein] => H2O + Trans-Tetradec-2-enoyl-[acyl-carrier protein]  (cytosol)
   Genes: WP_084310039.1 or WP_084315122.1

23. Enoyl-[acyl-carrier-protein] reductase (NADH) (n-C14:0) (EAR140x), EC 2.3.1.-
   H+ + NADH + Trans-Tetradec-2-enoyl-[acyl-carrier protein] => Myristoyl-ACP (n-C14:0ACP) + NAD+  (cytosol)
   Genes: WP_084310405.1 or WP_084310657.1

24. 3-oxoacyl-[acyl-carrier-protein] synthase (n-C16:0) (3OAS160), EC 2.3.1.86
   H+ + Malonyl-[acyl-carrier protein] + Myristoyl-ACP (n-C14:0ACP) => 3-Oxohexadecanoyl-[acyl-carrier protein] + Acyl carrier protein + CO2  (cytosol)
   Genes: WP_084311690.1 or WP_084313804.1 or WP_084315121.1 or WP_084315352.1

25. 3-oxoacyl-[acyl-carrier-protein] reductase (n-C16:0) (3OAR160), EC 2.3.1.86
   3-Oxohexadecanoyl-[acyl-carrier protein] + H+ + NADPH <=> R-3-hydroxypalmitoyl-[acyl-carrier protein] + NADP+  (cytosol)
   Genes: WP_084309461.1 or WP_084313154.1 or WP_084314082.1 or WP_084314157.1 or WP_084314376.1 or WP_084315192.1 or WP_084315348.1

26. 3-hydroxyacyl-[acyl-carrier-protein] dehydratase (n-C16:0) (3HAD160), EC 4.2.1.59
   R-3-hydroxypalmitoyl-[acyl-carrier protein] => H2O + Trans-Hexadec-2-enoyl-[acyl-carrier protein]  (cytosol)
   Genes: WP_084310039.1 or WP_084315122.1

27. Enoyl-[acyl-carrier-protein] reductase (NADH) (n-C16:0) (EAR160x), EC 1.3.1.9
   H+ + NADH + Trans-Hexadec-2-enoyl-[acyl-carrier protein] => NAD+ + Palmitoyl-ACP (n-C16:0ACP)  (cytosol)
   Genes: WP_084310405.1 or WP_084310657.1

28. 3-oxoacyl-[acyl-carrier-protein] synthase (n-C18:0) (3OAS180), EC 2.3.1.41
   H+ + Malonyl-[acyl-carrier protein] + Palmitoyl-ACP (n-C16:0ACP) => 3-Oxooctadecanoyl-[acyl-carrier protein] + Acyl carrier protein + CO2  (cytosol)
   Genes: WP_084311690.1 or WP_084313804.1 or WP_084315121.1

29. 3-oxoacyl-[acyl-carrier-protein] reductase (n-C18:0) (3OAR180), EC 1.1.1.100
   3-Oxooctadecanoyl-[acyl-carrier protein] + H+ + NADPH <=> (R)-3-Hydroxyoctadecanoyl-[acyl-carrier protein] + NADP+  (cytosol)
   Genes: WP_084309461.1 or WP_084313154.1 or WP_084314082.1 or WP_084314157.1 or WP_084314376.1 or WP_084315192.1 or WP_084315348.1

30. 3-hydroxyacyl-[acyl-carrier-protein] dehydratase (n-C18:0) (3HAD180), EC 4.2.1.61
   (R)-3-Hydroxyoctadecanoyl-[acyl-carrier protein] => H2O + Trans-octadec-2-enoyl-[acyl-carrier protein]  (cytosol)
   Genes: WP_084310039.1 or WP_084315122.1

31. Enoyl-[acyl-carrier-protein] reductase (NADH) (n-C18:0) (EAR180x), EC 1.3.1.9
   H+ + NADH + Trans-octadec-2-enoyl-[acyl-carrier protein] => NAD+ + Octadecanoyl-ACP (n-C18:0ACP)  (cytosol)
   Genes: WP_084310405.1 or WP_084310657.1

32. Enoyl-[acyl-carrier-protein] reductase (NADPH) (n-C18:0) (EAR180y), EC 1.3.1.10
   H+ + NADPH + Trans-octadec-2-enoyl-[acyl-carrier protein] => NADP+ + Octadecanoyl-ACP (n-C18:0ACP)  (cytosol)
   Genes: WP_084310405.1

33. Acyl-[acyl-carrier-protein] synthetase (n-C14:0) (AACPS1), EC 6.2.1.20
   Acyl carrier protein + ATP + Tetradecanoate (n-C14:0) => AMP + Myristoyl-ACP (n-C14:0ACP) + Diphosphate  (cytosol)
   Genes: WP_084309486.1 or WP_084309917.1

34. Fatty-acyl-ACP hydrolase (FA140ACPHi), EC 3.1.2.14
   H2O + Myristoyl-ACP (n-C14:0ACP) => Acyl carrier protein + H+ + Tetradecanoate (n-C14:0)  (cytosol)
   Genes: WP_084314582.1

35. Acyl-[acyl-carrier-protein] synthetase  (n-C14:1) (AACPS2), EC 6.2.1.20
   Acyl carrier protein + ATP + Tetradecenoate (n-C14:1) => AMP + Diphosphate + Cis-tetradec-7-enoyl-[acyl-carrier protein] (n-C14:1)  (cytosol)
   Genes: WP_084309486.1 or WP_084309917.1

36. 3-oxoacyl-[acyl-carrier-protein] synthase (n-C16:1) (3OAS161), EC 2.3.1.41
   H+ + Malonyl-[acyl-carrier protein] + Cis-tetradec-7-enoyl-[acyl-carrier protein] (n-C14:1) => 3-oxo-cis-palm-9-eoyl-[acyl-carrier protein] + Acyl carrier protein + CO2  (cytosol)
   Genes: WP_084311690.1 or WP_084313804.1 or WP_084315121.1

37. 3-oxoacyl-[acyl-carrier-protein] reductase (n-C16:1) (3OAR161), EC 1.1.1.100
   3-oxo-cis-palm-9-eoyl-[acyl-carrier protein] + H+ + NADPH => (R)-3-hydroxy-cis-palm-9-eoyl-[acyl-carrier protein] + NADP+  (cytosol)
   Genes: WP_084309461.1 or WP_084313154.1 or WP_084314082.1 or WP_084314157.1 or WP_084314376.1 or WP_084315192.1 or WP_084315348.1

38. 3-hydroxyacyl-[acyl-carrier-protein] dehydratase (n-C16:1) (3HAD161), EC 4.2.1.61
   (R)-3-hydroxy-cis-palm-9-eoyl-[acyl-carrier protein] => H2O + Trans-3-cis-9-palmitoleoyl-[acyl-carrier protein]  (cytosol)
   Genes: WP_084310039.1 or WP_084315122.1

39. Enoyl-[acyl-carrier-protein] reductase (NADH) (n-C16:1) (EAR161x), EC 1.3.1.9
   H+ + NADH + Trans-3-cis-9-palmitoleoyl-[acyl-carrier protein] => Cis-hexadec-9-enoyl-[acyl-carrier protein] (n-C16:1) + NAD+  (cytosol)
   Genes: WP_084310405.1 or WP_084310657.1

40. 3-oxoacyl-[acyl-carrier-protein] synthase (n-C18:1) (3OAS181), EC 2.3.1.179
   H+ + Cis-hexadec-9-enoyl-[acyl-carrier protein] (n-C16:1) + Malonyl-[acyl-carrier protein] => 3-oxo-cis-vacc-11-enoyl-[acyl-carrier protein] + Acyl carrier protein + CO2  (cytosol)
   Genes: WP_084311690.1 or WP_084313804.1 or WP_084315121.1

41. 3-oxoacyl-[acyl-carrier-protein] reductase (n-C18:1) (3OAR181), EC 1.1.1.100
   3-oxo-cis-vacc-11-enoyl-[acyl-carrier protein] + H+ + NADPH => (R)-3-hydroxy-cis-vacc-11-enoyl-[acyl-carrier protein] + NADP+  (cytosol)
   Genes: WP_084309461.1 or WP_084313154.1 or WP_084314082.1 or WP_084314157.1 or WP_084314376.1 or WP_084315192.1 or WP_084315348.1

42. 3-hydroxyacyl-[acyl-carrier-protein] dehydratase (n-C18:1) (3HAD181), EC 4.2.1.61
   (R)-3-hydroxy-cis-vacc-11-enoyl-[acyl-carrier protein] => H2O + Trans-3-cis-11-vacceoyl-[acyl-carrier protein]  (cytosol)
   Genes: WP_084310039.1 or WP_084315122.1

43. Enoyl-[acyl-carrier-protein] reductase (NADH) (n-C18:1) (EAR181x), EC 1.3.1.9
   H+ + NADH + Trans-3-cis-11-vacceoyl-[acyl-carrier protein] => NAD+ + Cis-octadec-11-enoyl-[acyl-carrier protein] (n-C18:1)  (cytosol)
   Genes: WP_084310405.1 or WP_084310657.1

44. Enoyl-[acyl-carrier-protein] reductase (NADPH) (n-C18:1) (EAR181y), EC 1.3.1.10
   H+ + NADPH + Trans-3-cis-11-vacceoyl-[acyl-carrier protein] => NADP+ + Cis-octadec-11-enoyl-[acyl-carrier protein] (n-C18:1)  (cytosol)
   Genes: WP_084310405.1

45. Acyl-[acyl-carrier-protein] synthetase  (n-C16:0) (AACPS3), EC 6.2.1.20
   Acyl carrier protein + ATP + Hexadecanoate (n-C16:0) => AMP + Palmitoyl-ACP (n-C16:0ACP) + Diphosphate  (cytosol)
   Genes: WP_084309486.1 or WP_084309917.1

46. Fatty-acyl-ACP hydrolase (FA160ACPHi), EC 3.1.2.14
   H2O + Palmitoyl-ACP (n-C16:0ACP) => Acyl carrier protein + H+ + Hexadecanoate (n-C16:0)  (cytosol)
   Genes: WP_084314582.1

47. Acyl-[acyl-carrier-protein] synthetase  (n-C16:1) (AACPS4)
   Acyl carrier protein + ATP + Hexadecenoate (n-C16:1) => AMP + Cis-hexadec-9-enoyl-[acyl-carrier protein] (n-C16:1) + Diphosphate  (cytosol)
   Genes: WP_084309486.1 or WP_084309917.1

48. Fatty-acyl-ACP hydrolase (FA161ACPHi), EC 3.1.2.14
   H2O + Cis-hexadec-9-enoyl-[acyl-carrier protein] (n-C16:1) => Acyl carrier protein + H+ + Hexadecenoate (n-C16:1)  (cytosol)
   Genes: WP_084314582.1

49. Acyl-[acyl-carrier-protein] synthetase  (n-C18:1) (AACPS5)
   Acyl carrier protein + ATP + Octadecenoate (n-C18:1) => AMP + Cis-octadec-11-enoyl-[acyl-carrier protein] (n-C18:1) + Diphosphate  (cytosol)
   Genes: WP_084309486.1 or WP_084309917.1

50. Acyl-[acyl-carrier-protein] synthetase  (n-C18:0) (AACPS6), EC 6.2.1.20
   Acyl carrier protein + ATP + Octadecanoate (n-C18:0) => AMP + Octadecanoyl-ACP (n-C18:0ACP) + Diphosphate  (cytosol)
   Genes: WP_084309486.1 or WP_084309917.1

51. Acyl-[acyl-carrier-protein] synthetase  (n-C12:0) (AACPS7), EC 6.2.1.
   Acyl carrier protein + ATP + Dodecanoate (n-C12:0) => AMP + Dodecanoyl-ACP (n-C12:0ACP) + Diphosphate  (cytosol)
   Genes: WP_084309486.1 or WP_084309917.1

52. Fatty-acyl-ACP hydrolase (FA120ACPHi), EC 3.1.2.21
   Dodecanoyl-ACP (n-C12:0ACP) + H2O => Acyl carrier protein + Dodecanoate (n-C12:0) + H+  (cytosol)
   Genes: WP_084314582.1

53. Acyl-[acyl-carrier-protein] synthetase  (n-C10:0) (AACPS8), EC 6.2.1.20
   Acyl carrier protein + ATP + Decanoate (n-C10:0) => AMP + Decanoyl-ACP (n-C10:0ACP) + Diphosphate  (cytosol)
   Genes: WP_084309486.1 or WP_084309917.1

54. Fatty-acyl-ACP hydrolase (FA100ACPHi), EC 3.1.2.21
   Decanoyl-ACP (n-C10:0ACP) + H2O => Acyl carrier protein + Decanoate (n-C10:0) + H+  (cytosol)
   Genes: WP_084314582.1

55. Acyl-[acyl-carrier-protein] synthetase  (n-C8:0) (AACPS9), EC 6.2.1.
   Acyl carrier protein + ATP + Octanoate (n-C8:0) => AMP + Octanoyl-ACP (n-C8:0ACP) + Diphosphate  (cytosol)
   Genes: WP_084309486.1 or WP_084309917.1

56. Fatty-acyl-ACP hydrolase (FA80ACPHi), EC 3.1.2.21
   H2O + Octanoyl-ACP (n-C8:0ACP) => Acyl carrier protein + H+ + Octanoate (n-C8:0)  (cytosol)
   Genes: WP_084314582.1

57. Enoyl-[acyl-carrier-protein] reductase (NADPH) (n-C16:1) (EAR161y), EC 1.3.1.10
   H+ + NADPH + Trans-3-cis-9-palmitoleoyl-[acyl-carrier protein] => Cis-hexadec-9-enoyl-[acyl-carrier protein] (n-C16:1) + NADP+  (cytosol)
   Genes: WP_084310405.1

58. Fatty-acyl-ACP hydrolase (FA141ACPHi), EC 3.1.2.14
   H2O + Cis-tetradec-7-enoyl-[acyl-carrier protein] (n-C14:1) => Acyl carrier protein + H+ + Tetradecenoate (n-C14:1)  (cytosol)
   Genes: WP_084314582.1

59. Enoyl-[acyl-carrier-protein] reductase (NADPH) (n-C16:0) (EAR160y), EC 1.3.1.10
   H+ + NADPH + Trans-Hexadec-2-enoyl-[acyl-carrier protein] => NADP+ + Palmitoyl-ACP (n-C16:0ACP)  (cytosol)
   Genes: WP_084310405.1

60. Enoyl-[acyl-carrier-protein] reductase (NADPH) (n-C14:0) (EAR140y), EC 2.3.1.86
   H+ + NADPH + Trans-Tetradec-2-enoyl-[acyl-carrier protein] => Myristoyl-ACP (n-C14:0ACP) + NADP+  (cytosol)
   Genes: WP_084310405.1

61. Enoyl-[acyl-carrier-protein] reductase (NADPH) (n-C12:0) (EAR120y), EC 2.3.1.86
   H+ + NADPH + Trans-Dodec-2-enoyl-[acyl-carrier protein] => Dodecanoyl-ACP (n-C12:0ACP) + NADP+  (cytosol)
   Genes: WP_084310405.1

62. Enoyl-[acyl-carrier-protein] reductase (NADPH) (n-C10:0) (EAR100y), EC 2.3.1.86
   H+ + NADPH + Trans-Dec-2-enoyl-[acyl-carrier protein] => Decanoyl-ACP (n-C10:0ACP) + NADP+  (cytosol)
   Genes: WP_084310405.1

63. Trans-2-decenoyl-ACP isomerase (T2DECAI)
   Trans-Dec-2-enoyl-[acyl-carrier protein] <=> Cis-dec-3-enoyl-[acyl-carrier protein] (n-C10:1)  (cytosol)
   Genes: WP_084315122.1

64. 3-oxoacyl-[acyl-carrier-protein] synthase (n-C12:1) (3OAS121), EC 2.3.1.41
   Cis-dec-3-enoyl-[acyl-carrier protein] (n-C10:1) + H+ + Malonyl-[acyl-carrier protein] => 3-oxo-cis-dodec-5-enoyl-[acyl-carrier protein] + Acyl carrier protein + CO2  (cytosol)
   Genes: WP_084311690.1 or WP_084313804.1 or WP_084315121.1

65. 3-oxoacyl-[acyl-carrier-protein] reductase (n-C12:1) (3OAR121), EC 1.1.1.100
   3-oxo-cis-dodec-5-enoyl-[acyl-carrier protein] + H+ + NADPH => (R)-3-hydroxy-cis-dodec-5-enoyl-[acyl-carrier protein] + NADP+  (cytosol)
   Genes: WP_084309461.1 or WP_084313154.1 or WP_084314082.1 or WP_084314157.1 or WP_084314376.1 or WP_084315192.1 or WP_084315348.1

66. 3-hydroxyacyl-[acyl-carrier-protein] dehydratase (n-C12:1) (3HAD121), EC 4.2.1.61
   (R)-3-hydroxy-cis-dodec-5-enoyl-[acyl-carrier protein] => H2O + Trans-3-cis-5-dodecenoyl-[acyl-carrier protein]  (cytosol)
   Genes: WP_084310039.1 or WP_084315122.1

67. Enoyl-[acyl-carrier-protein] reductase (NADH) (n-C12:1) (EAR121x), EC 1.3.1.9
   H+ + NADH + Trans-3-cis-5-dodecenoyl-[acyl-carrier protein] => Cis-dodec-5-enoyl-[acyl-carrier protein] (n-C12:1) + NAD+  (cytosol)
   Genes: WP_084310405.1 or WP_084310657.1

68. 3-oxoacyl-[acyl-carrier-protein] synthase (n-C14:1) (3OAS141), EC 2.3.1.41
   Cis-dodec-5-enoyl-[acyl-carrier protein] (n-C12:1) + H+ + Malonyl-[acyl-carrier protein] => 3-oxo-cis-myristol-7-eoyl-[acyl-carrier protein] + Acyl carrier protein + CO2  (cytosol)
   Genes: WP_084311690.1 or WP_084313804.1 or WP_084315121.1

69. 3-oxoacyl-[acyl-carrier-protein] reductase (n-C14:1) (3OAR141), EC 1.1.1.100
   3-oxo-cis-myristol-7-eoyl-[acyl-carrier protein] + H+ + NADPH => (R)-3-hydroxy-cis-myristol-7-eoyl-[acyl-carrier protein] + NADP+  (cytosol)
   Genes: WP_084309461.1 or WP_084313154.1 or WP_084314082.1 or WP_084314157.1 or WP_084314376.1 or WP_084315192.1 or WP_084315348.1

70. 3-hydroxyacyl-[acyl-carrier-protein] dehydratase (n-C14:1) (3HAD141), EC 4.2.1.61
   (R)-3-hydroxy-cis-myristol-7-eoyl-[acyl-carrier protein] => H2O + Trans-3-cis-7-myristoleoyl-[acyl-carrier protein]  (cytosol)
   Genes: WP_084310039.1 or WP_084315122.1

71. Enoyl-[acyl-carrier-protein] reductase (NADH) (n-C14:1) (EAR141x), EC 1.3.1.9
   H+ + NADH + Trans-3-cis-7-myristoleoyl-[acyl-carrier protein] => NAD+ + Cis-tetradec-7-enoyl-[acyl-carrier protein] (n-C14:1)  (cytosol)
   Genes: WP_084310405.1 or WP_084310657.1

72. Enoyl-[acyl-carrier-protein] reductase (NADPH) (n-C14:1) (EAR141y), EC 1.3.1.10
   H+ + NADPH + Trans-3-cis-7-myristoleoyl-[acyl-carrier protein] => NADP+ + Cis-tetradec-7-enoyl-[acyl-carrier protein] (n-C14:1)  (cytosol)
   Genes: WP_084310405.1

73. Enoyl-[acyl-carrier-protein] reductase (NADPH) (n-C12:1) (EAR121y), EC 1.3.1.10
   H+ + NADPH + Trans-3-cis-5-dodecenoyl-[acyl-carrier protein] => Cis-dodec-5-enoyl-[acyl-carrier protein] (n-C12:1) + NADP+  (cytosol)
   Genes: WP_084310405.1

74. Enoyl-[acyl-carrier-protein] reductase (NADPH) (n-C8:0) (EAR80y), EC 2.3.1.86
   H+ + NADPH + Trans-Oct-2-enoyl-[acyl-carrier protein] => NADP+ + Octanoyl-ACP (n-C8:0ACP)  (cytosol)
   Genes: WP_084310405.1

75. Enoyl-[acyl-carrier-protein] reductase (NADPH) (n-C6:0) (EAR60y), EC 2.3.1.86
   H+ + NADPH + Trans-Hex-2-enoyl-[acyl-carrier protein] => Hexanoyl-ACP (n-C6:0ACP) + NADP+  (cytosol)
   Genes: WP_084310405.1

76. Enoyl-[acyl-carrier-protein] reductase (NADPH) (n-C4:0) (EAR40y), EC 2.3.1.86
   But-2-enoyl-[acyl-carrier protein] + H+ + NADPH => Butyryl-ACP (n-C4:0ACP) + NADP+  (cytosol)
   Genes: WP_084310405.1

77. D-alanine-D-alanine ligase (reversible) (ALAALAr), EC 6.3.2.4
   2 D-Alanine + ATP <=> ADP + D-Alanyl-D-alanine + H+ + Phosphate  (cytosol)
   Genes: WP_084309438.1

78. UDP-N-acetylmuramoyl-L-alanyl-D-glutamyl-meso-2,6-diaminopimeloyl-D-alanyl-D-alanine synthetase (UGMDDS), EC 6.3.2.10
   D-Alanyl-D-alanine + ATP + UDP-N-acetylmuramoyl-L-alanyl-D-gamma-glutamyl-meso-2,6-diaminopimelate => ADP + H+ + Phosphate + UDP-N-acetylmuramoyl-L-alanyl-D-glutamyl-meso-2,6-diaminopimeloyl-D-alanyl-D-alanine  (cytosol)
   Genes: WP_084309432.1

79. Phospho-N-acetylmuramoyl-pentapeptide-transferase (meso-2,6-diaminopimelate) (PAPPT3), EC 2.7.8.13
   Undecaprenyl phosphate + UDP-N-acetylmuramoyl-L-alanyl-D-glutamyl-meso-2,6-diaminopimeloyl-D-alanyl-D-alanine => Undecaprenyl-diphospho-N-acetylmuramoyl-L-alanyl-D-glutamyl-meso-2,6-diaminopimeloyl-D-alanyl-D-alanine + UMP  (cytosol)
   Genes: WP_084309433.1

80. UDP-N-acetylglucosamine-N-acetylmuramyl-(pentapeptide)pyrophosphoryl-undecaprenol N-acetylglucosamine transferase (UAGPT3), EC 2.4.1.227
   UDP-N-acetyl-D-glucosamine + Undecaprenyl-diphospho-N-acetylmuramoyl-L-alanyl-D-glutamyl-meso-2,6-diaminopimeloyl-D-alanyl-D-alanine => H+ + Undecaprenyl-diphospho-N-acetylmuramoyl-(N-acetylglucosamine)-L-ala-D-glu-meso-2,6-diaminopimeloyl-D-ala-D-ala + UDP  (cytosol)
   Genes: WP_084309436.1

81. Fatty-acid-CoA ligase (decanoate transport via vectoral Co-A coupling) (FACOAL100t2pp)
   ATP [cytosol] + CoA [cytosol] + Decanoate (n-C10:0) [periplasm] + H+ [periplasm] => AMP [cytosol] + Decanoyl-CoA (n-C10:0CoA) [cytosol] + H+ [cytosol] + Diphosphate [cytosol]
   Genes: WP_084309486.1 or WP_084309628.1 or WP_084309752.1 or WP_084310697.1 or WP_084310700.1 or WP_084311795.1 or WP_084311797.1 or WP_084312421.1 or WP_084313680.1 or WP_084313682.1 or WP_084314374.1 or WP_084315158.1

82. Fatty-acid-CoA thioesterase (decanoate) (FACOAE100), EC 3.1.2.2
   Decanoyl-CoA (n-C10:0CoA) + H2O => CoA + Decanoate (n-C10:0) + H+  (cytosol)
   Genes: WP_084313309.1

83. Fatty-acid-CoA ligase (dodecanoate transport via vectoral Co-A coupling) (FACOAL120t2pp)
   ATP [cytosol] + CoA [cytosol] + Dodecanoate (n-C12:0) [periplasm] + H+ [periplasm] => AMP [cytosol] + Dodecanoyl-CoA (n-C12:0CoA) [cytosol] + H+ [cytosol] + Diphosphate [cytosol]
   Genes: WP_084309486.1 or WP_084309628.1 or WP_084309752.1 or WP_084310697.1 or WP_084310700.1 or WP_084311795.1 or WP_084311797.1 or WP_084312421.1 or WP_084313680.1 or WP_084313682.1 or WP_084314374.1 or WP_084315158.1

84. Fatty-acid-CoA thioesterase (dodecanoate) (FACOAE120), EC 3.1.2.2
   Dodecanoyl-CoA (n-C12:0CoA) + H2O => CoA + Dodecanoate (n-C12:0) + H+  (cytosol)
   Genes: WP_084313309.1

85. Fatty-acid-CoA ligase (tetradecanoate transport via vectoral Co-A coupling) (FACOAL140t2pp)
   ATP [cytosol] + CoA [cytosol] + H+ [periplasm] + Tetradecanoate (n-C14:0) [periplasm] => AMP [cytosol] + H+ [cytosol] + Diphosphate [cytosol] + Tetradecanoyl-CoA (n-C14:0CoA) [cytosol]
   Genes: WP_084309486.1 or WP_084309628.1 or WP_084309752.1 or WP_084310697.1 or WP_084310700.1 or WP_084311795.1 or WP_084311797.1 or WP_084312421.1 or WP_084313680.1 or WP_084313682.1 or WP_084314374.1 or WP_084315158.1

86. Fatty-acid-CoA thioesterase (tetradecanoate) (FACOAE140), EC 3.1.2.2
   H2O + Tetradecanoyl-CoA (n-C14:0CoA) => CoA + H+ + Tetradecanoate (n-C14:0)  (cytosol)
   Genes: WP_084312002.1 or WP_084313309.1

87. Fatty-acid-CoA ligase (tetradecenoate transport via vectoral Co-A coupling) (FACOAL141t2pp)
   ATP [cytosol] + CoA [cytosol] + H+ [periplasm] + Tetradecenoate (n-C14:1) [periplasm] => AMP [cytosol] + H+ [cytosol] + Diphosphate [cytosol] + Tetradecenoyl-CoA (n-C14:1CoA) [cytosol]
   Genes: WP_084309486.1 or WP_084309628.1 or WP_084309752.1 or WP_084310697.1 or WP_084310700.1 or WP_084311795.1 or WP_084312421.1 or WP_084314374.1 or WP_084315158.1

88. Fatty-acid-CoA thioesterase (tetradecenoate) (FACOAE141)
   H2O + Tetradecenoyl-CoA (n-C14:1CoA) => CoA + H+ + Tetradecenoate (n-C14:1)  (cytosol)
   Genes: WP_084313309.1

89. Fatty-acid-CoA ligase (hexadecanoate transport via vectoral Co-A coupling) (FACOAL160t2pp)
   ATP [cytosol] + CoA [cytosol] + H+ [periplasm] + Hexadecanoate (n-C16:0) [periplasm] => AMP [cytosol] + H+ [cytosol] + Palmitoyl-CoA (n-C16:0CoA) [cytosol] + Diphosphate [cytosol]
   Genes: WP_084309486.1 or WP_084309628.1 or WP_084309752.1 or WP_084310697.1 or WP_084310700.1 or WP_084311795.1 or WP_084311797.1 or WP_084312421.1 or WP_084313680.1 or WP_084313682.1 or WP_084314374.1 or WP_084315158.1

90. Fatty-acid-CoA thioesterase (hexadecanoate) (FACOAE160), EC 3.1.2.22
   H2O + Palmitoyl-CoA (n-C16:0CoA) => CoA + H+ + Hexadecanoate (n-C16:0)  (cytosol)
   Genes: WP_084312002.1 or WP_084313309.1

91. Fatty-acid-CoA ligase (hexadecenoate transport via vectoral Co-A coupling) (FACOAL161t2pp)
   ATP [cytosol] + CoA [cytosol] + H+ [periplasm] + Hexadecenoate (n-C16:1) [periplasm] => AMP [cytosol] + H+ [cytosol] + Hexadecenoyl-CoA (n-C16:1CoA) [cytosol] + Diphosphate [cytosol]
   Genes: WP_084309486.1 or WP_084309628.1 or WP_084309752.1 or WP_084310697.1 or WP_084310700.1 or WP_084311795.1 or WP_084312421.1 or WP_084314374.1 or WP_084315158.1

92. Fatty-acid-CoA thioesterase (hexadecenoate) (FACOAE161)
   H2O + Hexadecenoyl-CoA (n-C16:1CoA) => CoA + H+ + Hexadecenoate (n-C16:1)  (cytosol)
   Genes: WP_084312002.1 or WP_084313309.1

93. Fatty-acid-CoA ligase (octadecanoate transport via vectoral Co-A coupling) (FACOAL180t2pp)
   ATP [cytosol] + CoA [cytosol] + H+ [periplasm] + Octadecanoate (n-C18:0) [periplasm] => AMP [cytosol] + H+ [cytosol] + Diphosphate [cytosol] + Stearoyl-CoA (n-C18:0CoA) [cytosol]
   Genes: WP_084309486.1 or WP_084309628.1 or WP_084309752.1 or WP_084310697.1 or WP_084310700.1 or WP_084311795.1 or WP_084312421.1 or WP_084314374.1 or WP_084315158.1

94. Fatty-acid-CoA thioesterase (octadecanoate) (FACOAE180), EC 3.1.2.2
   H2O + Stearoyl-CoA (n-C18:0CoA) => CoA + H+ + Octadecanoate (n-C18:0)  (cytosol)
   Genes: WP_084313309.1

95. Fatty-acid-CoA ligase (octadecenoate transport via vectoral Co-A coupling) (FACOAL181t2pp)
   ATP [cytosol] + CoA [cytosol] + H+ [periplasm] + Octadecenoate (n-C18:1) [periplasm] => AMP [cytosol] + H+ [cytosol] + Octadecenoyl-CoA (n-C18:1CoA) [cytosol] + Diphosphate [cytosol]
   Genes: WP_084309486.1 or WP_084309628.1 or WP_084309752.1 or WP_084310697.1 or WP_084310700.1 or WP_084311795.1 or WP_084312421.1 or WP_084314374.1 or WP_084315158.1

96. Fatty-acid-CoA thioesterase (octadecenoate) (FACOAE181)
   H2O + Octadecenoyl-CoA (n-C18:1CoA) => CoA + H+ + Octadecenoate (n-C18:1)  (cytosol)
   Genes: WP_084313309.1

97. Fatty-acid-CoA ligase (hexanoate transport via vectoral Co-A coupling) (FACOAL60t2pp)
   ATP [cytosol] + CoA [cytosol] + H+ [periplasm] + Hexanoate (n-C6:0) [periplasm] => AMP [cytosol] + H+ [cytosol] + Hexanoyl-CoA (n-C6:0CoA) [cytosol] + Diphosphate [cytosol]
   Genes: WP_084309486.1 or WP_084309628.1 or WP_084309752.1 or WP_084310697.1 or WP_084310700.1 or WP_084311795.1 or WP_084311797.1 or WP_084312421.1 or WP_084313680.1 or WP_084313682.1 or WP_084314374.1 or WP_084315158.1

98. Fatty-acid-CoA thioesterase (hexanoate) (FACOAE60)
   H2O + Hexanoyl-CoA (n-C6:0CoA) => CoA + H+ + Hexanoate (n-C6:0)  (cytosol)
   Genes: WP_084313309.1

99. Fatty-acid-CoA ligase (octanoate transport via vectoral Co-A coupling) (FACOAL80t2pp)
   ATP [cytosol] + CoA [cytosol] + H+ [periplasm] + Octanoate (n-C8:0) [periplasm] => AMP [cytosol] + H+ [cytosol] + Octanoyl-CoA (n-C8:0CoA) [cytosol] + Diphosphate [cytosol]
   Genes: WP_084309486.1 or WP_084309628.1 or WP_084309752.1 or WP_084310697.1 or WP_084310700.1 or WP_084311795.1 or WP_084311797.1 or WP_084312421.1 or WP_084313680.1 or WP_084313682.1 or WP_084314374.1 or WP_084315158.1

100. Fatty-acid-CoA thioesterase (octanoate) (FACOAE80)
   H2O + Octanoyl-CoA (n-C8:0CoA) => CoA + H+ + Octanoate (n-C8:0)  (cytosol)
   Genes: WP_084313309.1

101. Glucosamine-1-phosphate N-acetyltransferase (G1PACT), EC 2.3.1.157
   Acetyl-CoA + D-Glucosamine 1-phosphate => N-Acetyl-D-glucosamine 1-phosphate + CoA + H+  (cytosol)
   Genes: WP_084311961.1

102. UDP-N-acetylglucosamine diphosphorylase (UAGDP), EC 2.7.7.23
   N-Acetyl-D-glucosamine 1-phosphate + H+ + UTP => Diphosphate + UDP-N-acetyl-D-glucosamine  (cytosol)
   Genes: WP_084311961.1

103. UDP-N-acetylglucosamine 1-carboxyvinyltransferase (UAGCVT), EC 2.5.1.7
   Phosphoenolpyruvate + UDP-N-acetyl-D-glucosamine => Phosphate + UDP-N-acetyl-3-O-(1-carboxyvinyl)-D-glucosamine  (cytosol)
   Genes: WP_084315034.1

104. UDP-N-acetylenolpyruvoylglucosamine reductase (UAPGR), EC 1.3.1.98
   H+ + NADPH + UDP-N-acetyl-3-O-(1-carboxyvinyl)-D-glucosamine => NADP+ + UDP-N-acetylmuramate  (cytosol)
   Genes: WP_084315330.1

105. UDP-N-acetylmuramoyl-L-alanine synthetase (UAMAS), EC 6.3.2.8
   L-Alanine + ATP + UDP-N-acetylmuramate => ADP + H+ + Phosphate + UDP-N-acetylmuramoyl-L-alanine  (cytosol)
   Genes: WP_090416147.1

106. UDP-N-acetylmuramoyl-L-alanyl-D-glutamate synthetase (UAMAGS), EC 6.3.2.9
   ATP + D-Glutamate + UDP-N-acetylmuramoyl-L-alanine => ADP + H+ + Phosphate + UDP-N-acetylmuramoyl-L-alanyl-D-glutamate  (cytosol)
   Genes: WP_084309434.1

107. UDP-N-acetylmuramoyl-L-alanyl-D-glutamyl-meso-2,6-diaminopimelate synthetase (UAAGDS), EC 6.3.2.13
   Meso-2,6-Diaminoheptanedioate + ATP + UDP-N-acetylmuramoyl-L-alanyl-D-glutamate => ADP + H+ + Phosphate + UDP-N-acetylmuramoyl-L-alanyl-D-gamma-glutamyl-meso-2,6-diaminopimelate  (cytosol)
   Genes: WP_084309431.1

108. Glucose-1-phosphate thymidylyltransferase (G1PTT), EC 2.7.7.24
   DTTP + D-Glucose 1-phosphate + H+ => DTDPglucose + Diphosphate  (cytosol)
   Genes: WP_084311699.1 or WP_084313161.1

109. DTDPglucose 4,6-dehydratase (TDPGDH), EC 4.2.1.46
   DTDPglucose => DTDP-4-dehydro-6-deoxy-D-glucose + H2O  (cytosol)
   Genes: WP_084311701.1 or WP_084313051.1

110. DTDP-4-dehydrorhamnose 3,5-epimerase (TDPDRE), EC 5.1.3.13
   DTDP-4-dehydro-6-deoxy-D-glucose => DTDP-4-dehydro-6-deoxy-L-mannose  (cytosol)
   Genes: WP_084311698.1

111. DTDP-4-dehydrorhamnose reductase (TDPDRR), EC 1.1.1.133
   DTDP-4-dehydro-6-deoxy-L-mannose + H+ + NADPH => DTDP-L-rhamnose + NADP+  (cytosol)
   Genes: WP_084311700.1 or WP_084314041.1

112. UTP-glucose-1-phosphate uridylyltransferase (irreversible) (GALUi), EC 2.7.7.9
   D-Glucose 1-phosphate + H+ + UTP => Diphosphate + UDPglucose  (cytosol)
   Genes: WP_084312380.1

113. UDPglucose 6-dehydrogenase (UDPGD), EC 1.1.1.22
   H2O + 2 NAD+ + UDPglucose => 3 H+ + 2 NADH + UDP-D-glucuronate  (cytosol)
   Genes: WP_084309536.1 or WP_084311706.1

114. Glutamine-fructose-6-phosphate transaminase (GF6PTA), EC 2.6.1.16
   D-Fructose 6-phosphate + L-Glutamine => D-Glucosamine 6-phosphate + L-Glutamate  (cytosol)
   Genes: WP_084311523.1

115. Phosphoglucosamine mutase (PGAMT), EC 5.4.2.10
   D-Glucosamine 1-phosphate <=> D-Glucosamine 6-phosphate  (cytosol)
   Genes: WP_084312635.1

116. Glutamate racemase (GLUR), EC 5.1.1.3
   D-Glutamate <=> L-Glutamate  (cytosol)
   Genes: WP_084314609.1

117. Myo-inositol 1-phosphatase (MI1PP), EC 3.1.3.25
   H2O + 1D-myo-Inositol 1-phosphate => Myo-Inositol + Phosphate  (cytosol)
   Genes: WP_084315061.1

118. Undecaprenyl-diphosphatase (UDCPDP)
   H2O + Undecaprenyl diphosphate => H+ + Phosphate + Undecaprenyl phosphate  (cytosol)
   Genes: WP_084310353.1

119. GDP-mannose phyrophosphatase (GDPMNP), EC 3.6.1.21
   GDP-D-mannose + H2O => GMP + 2 H+ + D-Mannose 1-phosphate  (cytosol)

120. Mannose-1-phosphate guanylyltransferase (GDP) (MAN1PT2), EC 2.7.7.22
   GDP + H+ + D-Mannose 1-phosphate => GDP-D-mannose + Phosphate  (cytosol)
   Genes: WP_084314926.1 or WP_084315267.1